Organism: Rattus norvegicus (translated from human by orthology)

Regulation collected from pathway and interaction resources:
- Binding partners, no direction known: 2010315B03Rikl [HuRI, IntAct; PMID 25416956, 32296183]; A0A0G2K6P2 [HuRI, IntAct; PMID 25416956, 32296183]; A0A8I5XZW6 [HuRI, IntAct; PMID 25416956, 32296183]; A0A8I5ZMG5 [HuRI, IntAct; PMID 25416956, 32296183]; A0A8I6A5D0 [HuRI, IntAct; PMID 25416956, 32296183]; A0A8I6A7N6 [HuRI, IntAct; PMID 25416956, 32296183]; A0A8I6B451 [HuRI, IntAct; PMID 25416956, 32296183]; A0A8I6GGB1 [HuRI, IntAct; PMID 25416956, 32296183]; A0A8I6GLQ3 [HINT, HuRI, IntAct; PMID 25910212, 25416956, 32296183]; A6HID9 [HuRI, IntAct; PMID 25416956, 32296183]; A6JIJ3 [HuRI, InnateDB, IntAct; PMID 25416956, 32296183]; A6JSP3 [HuRI, IntAct; PMID 25416956, 32296183]; A6KS24 [HuRI, IntAct; PMID 25416956, 32296183]; Adamtsl4 [HuRI, IntAct; PMID 25416956, 32296183]; Ctsz [HuRI, IntAct; PMID 25416956, 32296183]; Dgcr6 [HuRI, IntAct; PMID 25416956, 32296183]; Dmrt3 [HuRI, IntAct; PMID 25416956, 32296183]; Dydc1 [HPRD, HuRI, SPIKE; PMID 16189514, 17145710]; Fam161a [HuRI, IntAct; PMID 25416956, 32296183]; Fam90a1l1 [HuRI, IntAct; PMID 25416956, 32296183]; Fars2 [HuRI, IntAct; PMID 25416956, 32296183]; Gem [HuRI, IntAct; PMID 30886144, 32296183]; Gorasp2 [HuRI, IntAct; PMID 25416956, 32296183]; Igbp1 [HINT, HPRD, Lit-BM-17, SPIKE; PMID 11685209, 16434393, 33961781, 11806752, 16713569]; LOC102555217 [HuRI, IntAct; PMID 25416956, 32296183]; Mettl17 [HINT, HuRI, IntAct; PMID 26871637, 25416956]; Mfap1a [HuRI, IntAct; PMID 25416956, 32296183]; Mfap1al1 [HuRI, IntAct; PMID 25416956, 32296183]; Mid1 [HINT, HPRD, HuRI, IntAct, Lit-BM-17, SPIKE; PMID 11331580, 11806752, 16434393, 25910212, 33961781, 10400985, 25416956, 32296183, 26748699, 16713569]; [this gene product] [HINT, HPRD, HuRI, IntAct, Lit-BM-17; PMID 11331580, 11806752, 22829933, 25416956, 32296183]
- Binding partners, no direction known: Ppp1r18 [HuRI, IntAct; PMID 25416956, 32296183]; Psma1 [HuRI, IntAct; PMID 25416956, 32296183]; Spg21 [HuRI, IntAct; PMID 25416956, 32296183]; Syt17 [HINT, HuRI, IntAct; PMID 33961781, 25416956, 32296183]; Thap7 [HuRI, IntAct; PMID 25416956, 32296183]; Trim54 [HuRI, IntAct; PMID 25416956, 32296183]; Ube2d1 [HINT, HuRI, IntAct, Lit-BM-17; PMID 21143188, 25416956, 32296183]; Ube2d2 [HINT, HuRI, Lit-BM-17; PMID 21143188]; Ube2d3 [HINT, HuRI, Lit-BM-17; PMID 21143188]; Ube2e2 [HINT, HuRI, IntAct; PMID 21143188, 25416956, 32296183]; Ube2n [HINT, Lit-BM-17; PMID 21143188, 19690564]; Zbtb24 [HuRI, IntAct; PMID 25416956, 32296183]; Zfp119bl [HuRI, IntAct; PMID 25416956, 32296183]; Zgpat [HINT, HuRI, IntAct; PMID 26871637, 25416956, 32296183]; Zscan12 [HuRI, IntAct; PMID 25416956, 32296183]

Target: Mid2
Identifier: A0A0G2JWJ3